Carbohydrate-active enzymes of one genome, by CAZy family (locus or protein name [GenBank protein]).
Glycoside Hydrolases (GH) in 21 proteins; GlycosylTransferases (GT) in 44 proteins; Carbohydrate Esterases (CE) in 11 proteins; Auxiliary Activitys (AA) in 1 proteins; Carbohydrate-Binding Modules (CBM) in 6 proteins

GH2
  BBR47_58080 [BAH46785.1]
GH3
  BBR47_47050 (NagA) [BAH45682.1]
GH4
  BBR47_28110 (MelA) [BAH43788.1]
  BBR47_56630 [BAH46640.1]
GH15
  BBR47_37840 [BAH44761.1]
  BBR47_43360 [BAH45313.1]
GH18
  BBR47_10680 [BAH42045.1]
  BBR47_26020 [BAH43579.1]
  BBR47_57480 [BAH46725.1]
GH18+CBM12
  BBR47_17080 (ChiA) [BAH42685.1]
GH23
  BBR47_14080 [BAH42385.1]
  BBR47_06580 [BAH41635.1]
  BBR47_24600 [BAH43437.1]
GH57+GT4
  BBR47_37860 [BAH44763.1]
GH63
  BBR47_58010 [BAH46778.1]
GH73
  BBR47_29400 [BAH43917.1]
  BBR47_39060 [BAH44883.1]
GH84
  BBR47_17990 [BAH42776.1]
GH171+CE4
  BBR47_20990 [BAH43076.1]
GT1
  BBR47_07350 [BAH41712.1]
GT2
  BBR47_13570 [BAH42334.1]
  BBR47_20870 [BAH43064.1]
  BBR47_23630 [BAH43340.1]
  BBR47_45490 [BAH45526.1]
  BBR47_57500 [BAH46727.1]
  BBR47_57820 [BAH46759.1]
  BBR47_11660 [BAH42143.1]
  BBR47_17410 [BAH42718.1]
  BBR47_17530 [BAH42730.1]
  BBR47_25200 [BAH43497.1]
  BBR47_29100 [BAH43887.1]
  BBR47_45500 [BAH45527.1]
  BBR47_57790 [BAH46756.1]
GT4
  BBR47_05590 [BAH41536.1]
  BBR47_16530 [BAH42630.1]
  BBR47_17510 (MtfB) [BAH42728.1]
  BBR47_24990 [BAH43476.1]
  BBR47_36860 (CotsA) [BAH44663.1]
  BBR47_42500 [BAH45227.1]
  BBR47_45480 [BAH45525.1]
  BBR47_25180 [BAH43495.1]
  BBR47_25220 [BAH43499.1]
GT8
  BBR47_07340 (GspA) [BAH41711.1]
GT26
  BBR47_54210 (TagA) [BAH46398.1]
GT27
  BBR47_17370 [BAH42714.1]
GT28
  BBR47_01830 [BAH41160.1]
  BBR47_23000 [BAH43277.1]
  BBR47_38370 (MurG) [BAH44814.1]
  BBR47_41080 [BAH45085.1]
GT51
  BBR47_42970 (PbpF) [BAH45274.1]
  BBR47_25900 [BAH43567.1]
  BBR47_41590 [BAH45136.1]
  BBR47_55090 [BAH46486.1]
GT119
  BBR47_22590 [BAH43236.1]
  BBR47_38380 (SpovE) [BAH44815.1]
  BBR47_18390 (RodA) [BAH42816.1]
GT121
  BBR47_16580 [BAH42635.1]
GTnc
  BBR47_16540 [BAH42631.1]
  BBR47_30280 [BAH44005.1]
  BBR47_30270 (fragment) [BAH44004.1]
GTnc+GT2
  BBR47_57880 [BAH46765.1]
CE4
  BBR47_02600 (PdaB) [BAH41237.1]
  BBR47_03380 [BAH41315.1]
  BBR47_07820 [BAH41759.1]
  BBR47_34240 [BAH44401.1]
  BBR47_48410 [BAH45818.1]
  BBR47_48720 [BAH45849.1]
  BBR47_57520 [BAH46729.1]
  BBR47_36900 (PdaA) [BAH44667.1]
CE9
  BBR47_44880 (NagA) [BAH45465.1]
CE14
  BBR47_24980 [BAH43475.1]
AA10+CBM5+CBM5
  BBR47_56840 [BAH46661.1]
CBM12+GH18
  BBR47_02930 (ChiD) [BAH41270.1]
CBM32
  BBR47_51520 [BAH46129.1]
CBM50
  BBR47_21590 [BAH43136.1]
CBM50+CBM50+GH18
  BBR47_31090 (YaaH) [BAH44086.1]

This is Brevibacillus brevis NBRC 100599 NBRC 100599 (= 47).